Organism: Mucilaginibacter robiniae. Proteins placed by automatic annotation (unreviewed entries).

Sub-pathway: (S)-tetrahydrodipicolinate from L-aspartate
Step 1 of 4: aspartate kinase (EC 2.7.2.4). Genes: HH214_18670 (A0A7L5E386)
  L-aspartate + ATP = 4-phospho-L-aspartate + ADP [RHEA:23776]
Step 1 of 4: aspartate kinase (EC 2.7.2.4); homoserine dehydrogenase (EC 1.1.1.3). Genes: thrA (HH214_11275, A0A7L5E1X5)
  L-aspartate + ATP = 4-phospho-L-aspartate + ADP [RHEA:23776]
  L-homoserine + NADP(+) = L-aspartate 4-semialdehyde + NADPH + H(+) [RHEA:15761]
  L-homoserine + NAD(+) = L-aspartate 4-semialdehyde + NADH + H(+) [RHEA:15757]
Step 2 of 4: aspartate-semialdehyde dehydrogenase (EC 1.2.1.11). Genes: asd (HH214_14935, A0A7L5E201)
  L-aspartate 4-semialdehyde + phosphate + NADP(+) = 4-phospho-L-aspartate + NADPH + H(+) [RHEA:24284]
Step 3 of 4: 4-hydroxy-tetrahydrodipicolinate synthase (EC 4.3.3.7). Genes: dapA (HH214_15275, A0A7L5E8D4)
  L-aspartate 4-semialdehyde + pyruvate = (2S,4S)-4-hydroxy-2,3,4,5-tetrahydrodipicolinate + H2O + H(+) [RHEA:34171]

Sub-pathway: DL-2,6-diaminopimelate from LL-2,6-diaminopimelate
Step 1 of 1: diaminopimelate epimerase (EC 5.1.1.7). Genes: dapF (HH214_11080, A0A7L5DZ46)
  (2S,6S)-2,6-diaminopimelate = meso-2,6-diaminopimelate [RHEA:15393]

Sub-pathway: L-lysine from DL-2,6-diaminopimelate
Step 1 of 1: diaminopimelate decarboxylase (EC 4.1.1.20). Genes: lysA (HH214_19280, A0A7L5E448)
  meso-2,6-diaminopimelate + H(+) = L-lysine + CO2 [RHEA:15101]

Pathway: L-lysine biosynthesis via DAP pathway (amino-acid biosynthesis) in Mucilaginibacter robiniae.
